A KEGG organism pathway
Organism: Montipora capricornis (leaf plate montipora) (Eukaryotes > Animals > other Eumetazoa > Cnidarians)
The steps and any description are KEGG's general ones. This genome's genes are matched to them by orthology.
Only part of this genome's gene assignments is listed here.

Reactions:
* 1D-myo-Inositol 3-phosphate => myo-Inositol. 1D-myo-Inositol 3-phosphate + H2O <=> myo-Inositol + Orthophosphate (R01187, EC 3.1.3.25). Catalysed by myo-inositol-1(or 4)-monophosphatase: 138019421.
* myo-Inositol + CDP-diacylglycerol => 1-Phosphatidyl-D-myo-inositol. CDP-diacylglycerol + myo-Inositol <=> CMP + 1-Phosphatidyl-D-myo-inositol (R01802, EC 2.7.8.11). Catalysed by CDP-diacylglycerol--inositol 3-phosphatidyltransferase: 138045400, 138047402, 138047440.
* 1-Phosphatidyl-D-myo-inositol => 1,2-Diacyl-sn-glycerol + Inositol 1-phosphate. 1-Phosphatidyl-D-myo-inositol + H2O <=> Inositol 1-phosphate + 1,2-Diacyl-sn-glycerol (R03332, EC 3.1.4.11). Catalysed by phosphatidylinositol phospholipase C, gamma-1: 138022139; phosphatidylinositol phospholipase C, delta: 138060238; phosphatidylinositol phospholipase C, beta: 138049938.
* Inositol 1-phosphate => myo-Inositol. Inositol 1-phosphate + H2O <=> myo-Inositol + Orthophosphate (R01185, EC 3.1.3.25). Catalysed by myo-inositol-1(or 4)-monophosphatase: 138019421.
* 1,2-Diacyl-sn-glycerol => Phosphatidate. ATP + 1,2-Diacyl-sn-glycerol <=> ADP + Phosphatidate (R02240, EC 2.7.1.107). Catalysed by diacylglycerol kinase (ATP): 138028900, 138029320, 138032558, 138036996, 138043174, 138058930.
* Phosphatidate => CDP-diacylglycerol. CTP + Phosphatidate <=> Diphosphate + CDP-diacylglycerol (R01799, EC 2.7.7.41). Catalysed by phosphatidate cytidylyltransferase: 138019999.
* 1-Phosphatidyl-D-myo-inositol => 1-Phosphatidyl-1D-myo-inositol 4-phosphate. ATP + 1-Phosphatidyl-D-myo-inositol <=> ADP + 1-Phosphatidyl-1D-myo-inositol 4-phosphate (R03361, EC 2.7.1.67). Catalysed by phosphatidylinositol 4-kinase type 2: 138043920; phosphatidylinositol 4-kinase B: 138019182.
* 1-Phosphatidyl-1D-myo-inositol 4-phosphate => 1-Phosphatidyl-D-myo-inositol 4,5-bisphosphate. ATP + 1-Phosphatidyl-1D-myo-inositol 4-phosphate <=> ADP + 1-Phosphatidyl-D-myo-inositol 4,5-bisphosphate (R03469, EC 2.7.1.68). Catalysed by 1-phosphatidylinositol-4-phosphate 5-kinase: 138041980.
* 1-Phosphatidyl-D-myo-inositol 4,5-bisphosphate => D-myo-Inositol 1,4,5-trisphosphate + 1,2-Diacyl-sn-glycerol. 1-Phosphatidyl-D-myo-inositol 4,5-bisphosphate + H2O <=> D-myo-Inositol 1,4,5-trisphosphate + 1,2-Diacyl-sn-glycerol (R03435, EC 3.1.4.11). Catalysed by phosphatidylinositol phospholipase C, gamma-1: 138022139; phosphatidylinositol phospholipase C, delta: 138060238; phosphatidylinositol phospholipase C, beta: 138049938.
* D-myo-Inositol 1,4,5-trisphosphate => 1D-myo-Inositol 1,4-bisphosphate. D-myo-Inositol 1,4,5-trisphosphate + H2O <=> 1D-myo-Inositol 1,4-bisphosphate + Orthophosphate (R03394, EC 3.1.3.56). Catalysed by inositol polyphosphate 5-phosphatase INPP5A: 138043986.
* 1D-myo-Inositol 1,4-bisphosphate => myo-Inositol 4-phosphate. 1D-myo-Inositol 1,3,4-trisphosphate + H2O <=> D-myo-Inositol 3,4-bisphosphate + Orthophosphate (R03427, EC 3.1.3.57). Catalysed by inositol polyphosphate 1-phosphatase: 138042912.
* myo-Inositol 4-phosphate => myo-Inositol. myo-Inositol 4-phosphate + H2O <=> myo-Inositol + Orthophosphate (R01186, EC 3.1.3.25). Catalysed by myo-inositol-1(or 4)-monophosphatase: 138019421.
* D-myo-Inositol 1,4,5-trisphosphate => 1D-myo-Inositol 1,3,4,5-tetrakisphosphate. ATP + D-myo-Inositol 1,4,5-trisphosphate <=> ADP + 1D-myo-Inositol 1,3,4,5-tetrakisphosphate (R03433, EC 2.7.1.127). Catalysed by 1D-myo-inositol-triphosphate 3-kinase: 138026264.
* 1D-myo-Inositol 1,3,4,5-tetrakisphosphate => 1D-myo-Inositol 1,3,4-trisphosphate. 1D-myo-Inositol 1,3,4,5-tetrakisphosphate + H2O <=> 1D-myo-Inositol 1,3,4-trisphosphate + Orthophosphate (R03430, EC 3.1.3.56). Catalysed by inositol polyphosphate 5-phosphatase INPP5A: 138043986.
* 1D-myo-Inositol 1,3,4-trisphosphate => D-myo-Inositol 3,4-bisphosphate. 1D-myo-Inositol 1,4-bisphosphate + H2O <=> myo-Inositol 4-phosphate + Orthophosphate (R03393, EC 3.1.3.57). Catalysed by inositol polyphosphate 1-phosphatase: 138042912.
* 1D-myo-Inositol 1,3,4-trisphosphate => 1D-myo-Inositol 1,3,4,6-tetrakisphosphate. ATP + 1D-myo-Inositol 1,3,4-trisphosphate <=> ADP + 1D-myo-Inositol 1,3,4,6-tetrakisphosphate (R03429, EC 2.7.1.159). Catalysed by inositol-1,3,4-trisphosphate 5/6-kinase / inositol-tetrakisphosphate 1-kinase: 138026058.
* 1D-myo-Inositol 1,3,4,6-tetrakisphosphate => 1D-myo-Inositol 1,3,4,5,6-pentakisphosphate. ATP + 1D-myo-Inositol 1,3,4,6-tetrakisphosphate <=> ADP + 1D-myo-Inositol 1,3,4,5,6-pentakisphosphate (R03478, EC 2.7.1.140). Catalysed by inositol-polyphosphate multikinase: 138032473.
* Phytic acid => 1-Diphosinositol pentakisphosphate. ATP + Phytic acid <=> ADP + 1-Diphosinositol pentakisphosphate (R05799, EC 2.7.4.24). Catalysed by inositol-hexakisphosphate/diphosphoinositol-pentakisphosphate 1-kinase: 138042381.
* 1-Diphosinositol pentakisphosphate => 1D-myo-Inositol 1,5-bis(diphosphate) 2,3,4,6-tetrakisphosphate. ATP + 1-Diphosinositol pentakisphosphate <=> ADP + 1D-myo-Inositol 1,5-bis(diphosphate) 2,3,4,6-tetrakisphosphate (R10548, EC 2.7.4.21). Catalysed by inositol-hexakisphosphate 5-kinase: 138029665.
* Phytic acid => 5-PP-InsP5. ATP + Phytic acid <=> ADP + 5-PP-InsP5 (R09087, EC 2.7.4.21). Catalysed by inositol-hexakisphosphate 5-kinase: 138029665.
* 5-PP-InsP5 => 1D-myo-Inositol 1,5-bis(diphosphate) 2,3,4,6-tetrakisphosphate. ATP + 5-PP-InsP5 <=> ADP + 1D-myo-Inositol 1,5-bis(diphosphate) 2,3,4,6-tetrakisphosphate (R08964, EC 2.7.4.24). Catalysed by inositol-hexakisphosphate/diphosphoinositol-pentakisphosphate 1-kinase: 138042381.
* 1D-myo-Inositol 1,3,4-trisphosphate => D-myo-Inositol 1,3-bisphosphate. 1D-myo-Inositol 1,3,4-trisphosphate + H2O <=> D-myo-Inositol 1,3-bisphosphate + Orthophosphate (R10950, EC 3.1.3.66). Catalysed by inositol polyphosphate-4-phosphatase: 138016871.
* 1D-myo-Inositol 1,3,4,5-tetrakisphosphate => 1D-myo-Inositol 1,3,4,5,6-pentakisphosphate. ATP + 1D-myo-Inositol 1,3,4,5-tetrakisphosphate <=> ADP + 1D-myo-Inositol 1,3,4,5,6-pentakisphosphate (R10953, EC 2.7.1.151). Catalysed by inositol-polyphosphate multikinase: 138032473.
* D-myo-Inositol 1,4,5-trisphosphate => 1D-myo-Inositol 1,4,5,6-tetrakisphosphate. ATP + D-myo-Inositol 1,4,5-trisphosphate <=> ADP + 1D-myo-Inositol 1,4,5,6-tetrakisphosphate (R05800, EC 2.7.1.151). Catalysed by inositol-polyphosphate multikinase: 138032473.
* 1D-myo-Inositol 1,4,5,6-tetrakisphosphate => 1D-myo-Inositol 1,3,4,5,6-pentakisphosphate. ATP + 1D-myo-Inositol 1,4,5,6-tetrakisphosphate <=> ADP + 1D-myo-Inositol 1,3,4,5,6-pentakisphosphate (R05801, EC 2.7.1.151). Catalysed by inositol-polyphosphate multikinase: 138032473.
* 1-Phosphatidyl-D-myo-inositol 4,5-bisphosphate => 1-Phosphatidyl-1D-myo-inositol 4-phosphate. 1-Phosphatidyl-D-myo-inositol 4,5-bisphosphate + H2O <=> 1-Phosphatidyl-1D-myo-inositol 4-phosphate + Orthophosphate (R04404, EC 3.1.3.36). Catalysed by inositol polyphosphate 5-phosphatase INPP5B/F: 138053024; inositol polyphosphate 5-phosphatase INPP5E: 138030889; synaptojanin: 138020004.
* 1-Phosphatidyl-1D-myo-inositol 4-phosphate => 1-Phosphatidyl-1D-myo-inositol 3,4-bisphosphate. ATP + 1-Phosphatidyl-1D-myo-inositol 4-phosphate <=> ADP + 1-Phosphatidyl-1D-myo-inositol 3,4-bisphosphate (R05795, EC 2.7.1.154). Catalysed by phosphatidylinositol-4-phosphate 3-kinase: 138022164; phosphoinositide-3-kinase regulatory subunit alpha/beta/delta: 138022949.
* 1-Phosphatidyl-1D-myo-inositol 3,4-bisphosphate => 1-Phosphatidyl-1D-myo-inositol 3-phosphate. D-myo-Inositol 3,4-bisphosphate + H2O <=> 1D-myo-Inositol 3-phosphate + Orthophosphate (R04372, EC 3.1.3.66). Catalysed by inositol polyphosphate-4-phosphatase: 138016871.
* 1-Phosphatidyl-1D-myo-inositol 3-phosphate => 1-Phosphatidyl-D-myo-inositol. 1-Phosphatidyl-1D-myo-inositol 3-phosphate + H2O <=> 1-Phosphatidyl-D-myo-inositol + Orthophosphate (R03363, EC 3.1.3.67). Catalysed by phosphatidylinositol-3,4,5-trisphosphate 3-phosphatase and dual-specificity protein phosphatase PTEN: 138021410.
* 1-Phosphatidyl-D-myo-inositol => 1-Phosphatidyl-1D-myo-inositol 3-phosphate. ATP + 1-Phosphatidyl-D-myo-inositol <=> ADP + 1-Phosphatidyl-1D-myo-inositol 3-phosphate (R03362, EC 2.7.1.137, 2.7.1.154). Catalysed by phosphatidylinositol 3-kinase: 138022354; phosphatidylinositol-4-phosphate 3-kinase: 138022164; phosphoinositide-3-kinase regulatory subunit alpha/beta/delta: 138022949.
* 1-Phosphatidyl-1D-myo-inositol 3,5-bisphosphate => 1-Phosphatidyl-1D-myo-inositol 5-phosphate. 1-Phosphatidyl-1D-myo-inositol 3,5-bisphosphate + H2O <=> 1-Phosphatidyl-1D-myo-inositol 5-phosphate + Orthophosphate (R10928, EC 3.1.3.95). Catalysed by myotubularin-related protein 3/4: 138045050; myotubularin-related protein 6/7/8: 138016844; myotubularin-related protein 14: 138056606.
* 1-Phosphatidyl-1D-myo-inositol 5-phosphate => 1-Phosphatidyl-D-myo-inositol 4,5-bisphosphate. ATP + 1-Phosphatidyl-1D-myo-inositol 5-phosphate <=> ADP + 1-Phosphatidyl-D-myo-inositol 4,5-bisphosphate (R05803, EC 2.7.1.149). Catalysed by 1-phosphatidylinositol-5-phosphate 4-kinase: 138051798.
* 1-Phosphatidyl-D-myo-inositol 4,5-bisphosphate => Phosphatidylinositol-3,4,5-trisphosphate. ATP + 1-Phosphatidyl-D-myo-inositol 4,5-bisphosphate <=> ADP + Phosphatidylinositol-3,4,5-trisphosphate (R04545, EC 2.7.1.153). Catalysed by phosphatidylinositol-4,5-bisphosphate 3-kinase catalytic subunit alpha/beta/delta: 138051827; phosphoinositide-3-kinase regulatory subunit alpha/beta/delta: 138022949.
* Phosphatidylinositol-3,4,5-trisphosphate => 1-Phosphatidyl-D-myo-inositol 4,5-bisphosphate. Phosphatidylinositol-3,4,5-trisphosphate + H2O <=> 1-Phosphatidyl-D-myo-inositol 4,5-bisphosphate + Orthophosphate (R04513, EC 3.1.3.67). Catalysed by phosphatidylinositol-3,4,5-trisphosphate 3-phosphatase and dual-specificity protein phosphatase PTEN: 138021410.
* 1-Phosphatidyl-D-myo-inositol 4,5-bisphosphate => 1-Phosphatidyl-1D-myo-inositol 5-phosphate. 1-Phosphatidyl-D-myo-inositol 4,5-bisphosphate + H2O <=> 1-Phosphatidyl-1D-myo-inositol 5-phosphate + Orthophosphate (R08981, EC 3.1.3.78). Catalysed by phosphatidylinositol-4,5-bisphosphate 4-phosphatase: 138021493.
* Phosphatidylinositol-3,4,5-trisphosphate => 1-Phosphatidyl-1D-myo-inositol 3,4-bisphosphate. Phosphatidylinositol-3,4,5-trisphosphate + H2O <=> 1-Phosphatidyl-1D-myo-inositol 3,4-bisphosphate + Orthophosphate (R09827, EC 3.1.3.36, 3.1.3.86). Catalysed by inositol polyphosphate 5-phosphatase INPP5B/F: 138053024; phosphatidylinositol-3,4,5-trisphosphate 5-phosphatase 2: 138030076; inositol polyphosphate 5-phosphatase INPP5E: 138030889; synaptojanin: 138020004.
* 1-Phosphatidyl-1D-myo-inositol 4-phosphate => 1,2-Diacyl-sn-glycerol + 1D-myo-Inositol 1,4-bisphosphate. 1-Phosphatidyl-1D-myo-inositol 4-phosphate + H2O <=> 1D-myo-Inositol 1,4-bisphosphate + 1,2-Diacyl-sn-glycerol (R10952, EC 3.1.4.11). Catalysed by phosphatidylinositol phospholipase C, gamma-1: 138022139; phosphatidylinositol phospholipase C, delta: 138060238; phosphatidylinositol phospholipase C, beta: 138049938.
* 1-Phosphatidyl-1D-myo-inositol 4-phosphate => 1-Phosphatidyl-D-myo-inositol. 1-Phosphatidyl-1D-myo-inositol 4-phosphate + H2O <=> 1-Phosphatidyl-D-myo-inositol + Orthophosphate (R11680, EC 3.1.3.-). Catalysed by phosphatidylinositol 4-phosphatase: 138019537; phosphatidylinositol 4-phosphatase: 138040988.

Other genes on the map:
* 138022908: uncharacterized protein [K02183]
* 138024031: calmodulin, striated muscle-like [K02183]
* 138027846: calmodulin-like [K02183]
* 138027847: calmodulin-like [K02183]
* 138028665: uncharacterized protein [K02183]
* 138060484: calmodulin-like isoform X1 [K02183]
* 138014453: classical protein kinase C alpha type [K02677; EC 2.7.11.13]
* 138015054: inositol 1,4,5-triphosphate receptor type 1 [K04958]
* 138047224: Golgi-resident PAP phosphatase [K15759; EC 3.1.3.7]

This pathway is Phosphatidylinositol signaling system - Montipora capricornis (leaf plate montipora).
KEGG pathway mcaz04070
Class: Environmental Information Processing > Signal transduction
